Pentose phosphate pathway in Tichowtungia aerotolerans

Class: Carbohydrate degradation. Proteins placed by automatic annotation (unreviewed entries).

Sub-pathway: D-ribulose 5-phosphate from D-glucose 6-phosphate (oxidative stage)
Step 1 of 3: glucose-6-phosphate dehydrogenase (NADP(+)) (EC 1.1.1.49); glucose-6-phosphate dehydrogenase [NAD(P)(+)] (EC 1.1.1.363). Genes: zwf (GT409_15340, A0A6P1MDW7)
  D-glucose 6-phosphate + NADP(+) = 6-phospho-D-glucono-1,5-lactone + NADPH + H(+) [RHEA:15841]
Step 3 of 3: phosphogluconate dehydrogenase (NADP(+)-dependent, decarboxylating) (EC 1.1.1.44). Genes: gnd (GT409_05165, A0A6P1MCP6)
  6-phospho-D-gluconate + NADP(+) = D-ribulose 5-phosphate + CO2 + NADPH [RHEA:10116]
